RNA polymerase - Cryobacterium sp. LW097
KEGG pathway cry03020
Organism: Cryobacterium sp. LW097 (Prokaryotes > Bacteria > Actinomycetota > Cryobacterium)
Genes are placed on KEGG's reference pathway by orthology. The organism may not use every step.
Class: Genetic Information Processing > Transcription

## Genes
  rpoB (B7495_14635): DNA-directed RNA polymerase subunit beta [K03043; EC 2.7.7.6]
  rpoC (B7495_14630): DNA-directed RNA polymerase subunit beta' [K03046; EC 2.7.7.6]
  B7495_14180: DNA-directed RNA polymerase subunit alpha [K03040; EC 2.7.7.6]
  B7495_09020: DNA-directed RNA polymerase subunit omega [K03060; EC 2.7.7.6]
